A KEGG organism pathway
Organism: Vibrio kanaloae (Prokaryotes > Bacteria > other Gammaproteobacteria > Vibrio)
Projected from a reference pathway through KEGG orthologs, so not all of it need apply to this organism.

## Reaction sequence 1
(1) Oxaloacetate => Phosphoenolpyruvate. ATP + Oxaloacetate <=> ADP + Phosphoenolpyruvate + CO2 (R00341, EC 4.1.1.49). Catalysed by phosphoenolpyruvate carboxykinase (ATP): pckA (BTD91_05785).
(2) Phosphoenolpyruvate <=> 2-Phospho-D-glycerate. 2-Phospho-D-glycerate <=> Phosphoenolpyruvate + H2O (R00658, EC 4.2.1.11). Catalysed by enolase 1/2/3: eno (BTD91_08765).
(3) 2-Phospho-D-glycerate <=> 3-Phospho-D-glycerate (R01518, EC 5.4.2.12). Catalysed by 2,3-bisphosphoglycerate-independent phosphoglycerate mutase: gpmM (BTD91_05275).
(4) 3-Phospho-D-glycerate <=> 3-Phospho-D-glyceroyl phosphate. ATP + 3-Phospho-D-glycerate <=> ADP + 3-Phospho-D-glyceroyl phosphate (R01512, EC 2.7.2.3). Catalysed by phosphoglycerate kinase: BTD91_08585.
(5) 3-Phospho-D-glyceroyl phosphate <=> D-Glyceraldehyde 3-phosphate. D-Glyceraldehyde 3-phosphate + Orthophosphate + NAD+ <=> 3-Phospho-D-glyceroyl phosphate + NADH + H+ (R01061, EC 1.2.1.12). Catalysed by glyceraldehyde 3-phosphate dehydrogenase (phosphorylating): gap (BTD91_01880), BTD91_15620.
(6) D-Glyceraldehyde 3-phosphate <=> Glycerone phosphate (R01015, EC 5.3.1.1). Catalysed by triosephosphate isomerase (TIM): tpiA (BTD91_07440).
(7) Glycerone phosphate + D-Glyceraldehyde 3-phosphate <=> D-Fructose 1,6-bisphosphate. D-Fructose 1,6-bisphosphate <=> Glycerone phosphate + D-Glyceraldehyde 3-phosphate (R01068, EC 4.1.2.13). Catalysed by fructose-bisphosphate aldolase, class II: fbaA (BTD91_08590).
(8) D-Fructose 1,6-bisphosphate => D-Fructose 6-phosphate. D-Fructose 1,6-bisphosphate + H2O <=> D-Fructose 6-phosphate + Orthophosphate (R00762, EC 3.1.3.11). Catalysed by fructose-1,6-bisphosphatase II: glpX (BTD91_07465); fructose-1,6-bisphosphatase I: fbp (BTD91_08090).

## Reaction sequence 2
(1) Pyruvate + Thiamin diphosphate => 2-(alpha-Hydroxyethyl)thiamine diphosphate. Pyruvate + Thiamin diphosphate <=> 2-(alpha-Hydroxyethyl)thiamine diphosphate + CO2 (R00014, EC 1.2.4.1). Catalysed by pyruvate dehydrogenase E1 component: aceE (BTD91_09110).
(2) 2-(alpha-Hydroxyethyl)thiamine diphosphate + Enzyme N6-(lipoyl)lysine <=> [Dihydrolipoyllysine-residue acetyltransferase] S-acetyldihydrolipoyllysine + Thiamin diphosphate (R03270, EC 1.2.4.1). Catalysed by pyruvate dehydrogenase E1 component: aceE.
(3) [Dihydrolipoyllysine-residue acetyltransferase] S-acetyldihydrolipoyllysine <=> Acetyl-CoA + Enzyme N6-(dihydrolipoyl)lysine. Acetyl-CoA + Enzyme N6-(dihydrolipoyl)lysine <=> CoA + [Dihydrolipoyllysine-residue acetyltransferase] S-acetyldihydrolipoyllysine (R02569, EC 2.3.1.12). Catalysed by pyruvate dehydrogenase E2 component (dihydrolipoyllysine-residue acetyltransferase): aceF (BTD91_09115).
- Alternative to steps 1-3: Pyruvate => Acetyl-CoA. Pyruvate + CoA + NAD+ <=> Acetyl-CoA + CO2 + NADH + H+ (R00209, EC 1.2.1.104). Catalysed by pyruvate dehydrogenase E1 component: aceE; dihydrolipoyl dehydrogenase: BTD91_07585, lpdA (BTD91_09120); pyruvate dehydrogenase E2 component (dihydrolipoyllysine-residue acetyltransferase): aceF.
(4) Enzyme N6-(dihydrolipoyl)lysine <=> Enzyme N6-(lipoyl)lysine. Enzyme N6-(dihydrolipoyl)lysine + NAD+ <=> Enzyme N6-(lipoyl)lysine + NADH + H+ (R07618, EC 1.8.1.4). Catalysed by dihydrolipoyl dehydrogenase: BTD91_07585, lpdA.

## Reaction sequence 3 (genes listed for only part of it)
(1) alpha-D-Glucose => alpha-D-Glucose 6-phosphate. Reaction R01786 or R02189 or R09085. No gene is listed for this step.
(2) alpha-D-Glucose 6-phosphate <=> D-Fructose 6-phosphate (R13199, EC 5.3.1.9). Catalysed by glucose-6-phosphate isomerase: pgi (BTD91_04950).
(3) D-Fructose 6-phosphate => D-Fructose 1,6-bisphosphate. ATP + D-Fructose 6-phosphate <=> ADP + D-Fructose 1,6-bisphosphate (R00756, EC 2.7.1.11). Catalysed by 6-phosphofructokinase 1: pfkA (BTD91_07435).
(4) D-Fructose 1,6-bisphosphate <=> Glycerone phosphate + D-Glyceraldehyde 3-phosphate. Reaction R01068 (fbaA), as in step 7 of reaction sequence 1.
(5) Glycerone phosphate <=> D-Glyceraldehyde 3-phosphate. Reaction R01015 (tpiA), as in step 6 of reaction sequence 1.
(6) D-Glyceraldehyde 3-phosphate <=> 3-Phospho-D-glyceroyl phosphate. Reaction R01061 (gap, BTD91_15620), as in step 5 of reaction sequence 1.
(7) 3-Phospho-D-glyceroyl phosphate <=> 3-Phospho-D-glycerate. Reaction R01512 (BTD91_08585), as in step 4 of reaction sequence 1.
(8) 3-Phospho-D-glycerate <=> 2-Phospho-D-glycerate. Reaction R01518 (gpmM), as in step 3 of reaction sequence 1.
(9) 2-Phospho-D-glycerate <=> Phosphoenolpyruvate. Reaction R00658 (eno), as in step 2 of reaction sequence 1.
(10) Phosphoenolpyruvate => Pyruvate. ATP + Pyruvate <=> ADP + Phosphoenolpyruvate (R00200, EC 2.7.1.40). Catalysed by pyruvate kinase: pyk (BTD91_01400), pykF (BTD91_04460).

## Further reactions
- alpha-D-Glucose <=> beta-D-Glucose (R01602, EC 5.1.3.3). Catalysed by aldose 1-epimerase: galM (BTD91_03160), galM (BTD91_17505).
- alpha-D-Glucose 6-phosphate <=> beta-D-Glucose 6-phosphate (R02739, EC 5.1.3.15, 5.3.1.9). Catalysed by glucose-6-phosphate 1-epimerase: BTD91_01885; glucose-6-phosphate isomerase: pgi.
- alpha-D-Glucose 6-phosphate <=> beta-D-Fructose 6-phosphate (R02740, EC 5.3.1.9). Catalysed by glucose-6-phosphate isomerase: pgi.
- Pyruvate <=> Phosphoenolpyruvate. ATP + Pyruvate + H2O <=> AMP + Phosphoenolpyruvate + Orthophosphate (R00199, EC 2.7.9.2). Catalysed by pyruvate, water dikinase: ppsA (BTD91_16020).
- Acetaldehyde <=> Acetate. Acetaldehyde + NADP+ + H2O <=> Acetate + NADPH + H+ (R00711, EC 1.2.1.-). Catalysed by aldehyde dehydrogenase: BTD91_16350.
- Ethanol <=> Acetaldehyde. Ethanol + NAD+ <=> Acetaldehyde + NADH + H+ (R00754, EC 1.1.1.1). Catalysed by S-(hydroxymethyl)glutathione dehydrogenase / alcohol dehydrogenase: BTD91_16330; acetaldehyde dehydrogenase / alcohol dehydrogenase: adhE (BTD91_01765); alcohol dehydrogenase: yiaY (BTD91_14980).
- D-Glucose 1-phosphate <=> alpha-D-Glucose 6-phosphate (R00959, EC 5.4.2.2). Catalysed by phosphoglucomutase: pgm (BTD91_02245).
- D-Glucose => alpha-D-Glucose 6-phosphate. Protein N(pi)-phospho-L-histidine + D-Glucose <=> Protein histidine + alpha-D-Glucose 6-phosphate (R02738, EC 2.7.1.199). Catalysed by sugar PTS system EIIA component: crr (BTD91_02510); glucose PTS system EIICB or EIICBA component: ptsG (BTD91_01425).
- Salicin => Salicin 6-phosphate. Protein N(pi)-phospho-L-histidine + Salicin <=> Protein histidine + Salicin 6-phosphate (R04394, EC 2.7.1.-). Catalysed by sugar PTS system EIIA component: crr.
- Salicin 6-phosphate => beta-D-Glucose 6-phosphate. Salicin 6-phosphate + H2O <=> Salicyl alcohol + beta-D-Glucose 6-phosphate (R05134, EC 3.2.1.86). Catalysed by 6-phospho-beta-glucosidase: BTD91_17770.
- Arbutin => Arbutin 6-phosphate. Protein N(pi)-phospho-L-histidine + Arbutin <=> Protein histidine + Arbutin 6-phosphate (R05132, EC 2.7.1.-). Catalysed by sugar PTS system EIIA component: crr.
- Arbutin 6-phosphate => beta-D-Glucose 6-phosphate. Arbutin 6-phosphate + H2O <=> Hydroquinone + beta-D-Glucose 6-phosphate (R05133, EC 3.2.1.86). Catalysed by 6-phospho-beta-glucosidase: BTD91_17770.

This pathway is Glycolysis / Gluconeogenesis - Vibrio kanaloae.
KEGG pathway vka00010
Class: Metabolism > Carbohydrate metabolism

Glycolysis is the process of converting glucose into pyruvate and generating small amounts of ATP (energy) and NADH (reducing power). It is a central pathway that produces important precursor metabolites: six-carbon compounds of glucose-6P and fructose-6P and three-carbon compounds of glycerone-P, glyceraldehyde-3P, glycerate-3P, phosphoenolpyruvate, and pyruvate. Acetyl-CoA, another important precursor metabolite, is produced by oxidative decarboxylation of pyruvate. When the enzyme genes of this pathway are examined in completely sequenced genomes, the reaction steps of three-carbon compounds from glycerone-P to pyruvate form a conserved core module, which is found in almost all organisms and which sometimes contains operon structures in bacterial genomes. Gluconeogenesis is a synthesis pathway of glucose from noncarbohydrate precursors. It is essentially a reversal of glycolysis with minor variations of alternative paths.

## Modules complete in this genome
- Glycolysis, core module involving three-carbon compounds (M00002)
- Gluconeogenesis, oxaloacetate => fructose-6P (M00003)
- Pyruvate oxidation, pyruvate => acetyl-CoA (M00307)
